LPS lipid A biosynthesis in Falsochrobactrum ovis

Class: Bacterial outer membrane biogenesis. Proteins placed by automatic annotation (unreviewed entries).

Member: glucosamine-1-phosphate N-acetyltransferase (EC 2.3.1.157); UDP-N-acetylglucosamine diphosphorylase (EC 2.7.7.23). Genes: glmU (C7374_10382, A0A364JWW0)
  alpha-D-glucosamine 1-phosphate + acetyl-CoA = N-acetyl-alpha-D-glucosamine 1-phosphate + CoA + H(+) [RHEA:13725]
  N-acetyl-alpha-D-glucosamine 1-phosphate + UTP + H(+) = UDP-N-acetyl-alpha-D-glucosamine + diphosphate [RHEA:13509]
Member: UDP-3-O-(3-hydroxymyristoyl)glucosamine N-acyltransferase (EC 2.3.1.191). Genes: lpxD (C7374_102353, A0A364JY22)
  a UDP-3-O-[(3R)-3-hydroxyacyl]-alpha-D-glucosamine + a (3R)-hydroxyacyl-[ACP] = a UDP-2-N,3-O-bis[(3R)-3-hydroxyacyl]-alpha-D-glucosamine + holo-[ACP] + H(+) [RHEA:53836]
